Organism: Streptomyces dioscori. Proteins placed by automatic annotation (unreviewed entries).

Member: enoyl-[acyl-carrier-protein] reductase (NADH) (EC 1.3.1.9). Genes: C6Y14_18385 (A0A2P8Q6U0)
  a 2,3-saturated acyl-[ACP] + NAD(+) = a (2E)-enoyl-[ACP] + NADH + H(+) [RHEA:10240]

Pathway: mycolic acid biosynthesis (lipid metabolism) in Streptomyces dioscori.
